D-alanine biosynthesis in Ochrobactrum quorumnocens

Class: Amino-acid biosynthesis. Proteins placed by automatic annotation (unreviewed entries).

Sub-pathway: D-alanine from L-alanine
Step 1 of 1: alanine racemase (EC 5.1.1.1). Genes: alr (F3W84_11570, A0A5N1JXN7)
  L-alanine = D-alanine [RHEA:20249]
